L-proline biosynthesis in Cephalotus follicularis

Class: Amino-acid biosynthesis. Proteins placed by automatic annotation (unreviewed entries).

Sub-pathway: L-glutamate 5-semialdehyde from L-glutamate
Step 2 of 2: glutamate-5-semialdehyde dehydrogenase (EC 1.2.1.41); glutamate 5-kinase (EC 2.7.2.11). Genes: CFOL_v3_13810 (A0A1Q3BR22)
  L-glutamate 5-semialdehyde + phosphate + NADP(+) = L-glutamyl 5-phosphate + NADPH + H(+) [RHEA:19541]
  L-glutamate + ATP = L-glutamyl 5-phosphate + ADP [RHEA:14877]

Sub-pathway: L-glutamate 5-semialdehyde from L-ornithine
Step 1 of 1: ornithine aminotransferase (EC 2.6.1.13). Genes: CFOL_v3_18510 (A0A1Q3C475)
  a 2-oxocarboxylate + L-ornithine = L-glutamate 5-semialdehyde + an L-alpha-amino acid [RHEA:13877]

Sub-pathway: L-proline from L-glutamate 5-semialdehyde
Step 1 of 1: pyrroline-5-carboxylate reductase (EC 1.5.1.2). Genes: CFOL_v3_24535 (A0A1Q3CLE7)
  L-proline + NAD(+) = (S)-1-pyrroline-5-carboxylate + NADH + 2 H(+) [RHEA:14105]
  L-proline + NADP(+) = (S)-1-pyrroline-5-carboxylate + NADPH + 2 H(+) [RHEA:14109]
